Oxidative phosphorylation in Chiloscyllium punctatum

Class: Energy metabolism. Proteins placed by automatic annotation (unreviewed entries).

Member: cytochrome-c oxidase (EC 7.1.1.9). Genes: COX1 (H2ETY7)
  4 Fe(II)-[cytochrome c] + O2 + 8 H(+)(in) = 4 Fe(III)-[cytochrome c] + 2 H2O + 4 H(+)(out) [RHEA:11436]
Other members. Genes: chiPu_0017772 (A0A401RIP8), chiPu_0000589 (A0A401RVL7), chiPu_0005883 (A0A401SAP2), chiPu_0006298 (A0A401SBU6), chiPu_0008428 (A0A401SHX6), chiPu_0016590 (A0A401T605), chiPu_0016909 (A0A401T6Z4)
